FAD biosynthesis in Sphingobium fluviale

Class: Cofactor biosynthesis. Proteins placed by automatic annotation (unreviewed entries).

Sub-pathway: FAD from FMN
Step 1 of 1: FAD synthase (EC 2.7.7.2); riboflavin kinase (EC 2.7.1.26). Genes: EQG66_10410 (A0A4Q1KFG8)
  FMN + ATP + H(+) = FAD + diphosphate [RHEA:17237]
  riboflavin + ATP = FMN + ADP + H(+) [RHEA:14357]
